A KEGG organism pathway
Organism: Lycium barbarum (goji berry) (Eukaryotes > Plants > Eudicots > Nightshade family)
Derived from the reference map by orthology, which does not show that the pathway is active here.

Reaction sequence 1
(1) L-Tryptophan => Tryptamine. L-Tryptophan <=> Tryptamine + CO2 (R00685, EC 4.1.1.105, 4.1.1.28). Catalysed by aromatic-L-amino-acid/L-tryptophan decarboxylase: 132610369, 132618838.
(2) Tryptamine => Serotonin. Tryptamine + [Reduced NADPH---hemoprotein reductase] + Oxygen <=> Serotonin + [Oxidized NADPH---hemoprotein reductase] + H2O (R12659, EC 1.14.14.186). Catalysed by tryptamine 5-hydroxylase: 132631301.
(3) Serotonin => N-Acetylserotonin. Acetyl-CoA + Serotonin <=> CoA + N-Acetylserotonin (R02911, EC 2.3.1.87). Catalysed by aralkylamine N-acetyltransferase: 132606719, 132642828.
(4) N-Acetylserotonin => Melatonin. S-Adenosyl-L-methionine + N-Acetylserotonin <=> S-Adenosyl-L-homocysteine + Melatonin (R03130, EC 2.1.1.4). Catalysed by caffeic acid 3-O-methyltransferase / acetylserotonin O-methyltransferase / flavone 3'-O-methyltransferase: 132631985, 132632002, 132632190, 132604937, 132607228, 132626646, 132626663; acetylserotonin O-methyltransferase, plant: 132616205, 132636918, 132638636, 132623385, 132623462, 132623744, 132624053.

Further reactions
  5-Hydroxy-L-tryptophan => Serotonin. 5-Hydroxy-L-tryptophan <=> Serotonin + CO2 (R02701, EC 4.1.1.28). Catalysed by aromatic-L-amino-acid/L-tryptophan decarboxylase: 132610369, 132618838.
  3-Hydroxyanthranilate => Cinnavalininate. 2 3-Hydroxyanthranilate + 4 Oxygen <=> Cinnavalininate + 2 Superoxide + 2 Hydrogen peroxide + 2 H+ (R02670, EC 1.11.1.6). Catalysed by catalase: 132628210, 132621194, 132604187, 132604188.
  Indole-3-acetate => 2-Oxoindole-3-acetate. Indole-3-acetate + 2-Oxoglutarate + Oxygen <=> 2-Oxoindole-3-acetate + Succinate + CO2 (R12501, EC 1.14.11.-). Catalysed by 2-oxoglutarate-dependent dioxygenase: 132621602, 132608341.
  Indole-3-acetaldehyde => Indole-3-acetate. Indole-3-acetaldehyde + NAD+ + H2O <=> Indole-3-acetate + NADH + H+ (R02678, EC 1.2.1.3). Catalysed by aldehyde dehydrogenase (NAD+): 132632772, 132624156, 132624824, 132624825, 132641369, 132641449, 132626528; aldehyde dehydrogenase family 7 member A1: 132610006, 132633524.
  Indolepyruvate => Indole-3-acetate. Indolepyruvate + NADPH + H+ + Oxygen <=> Indole-3-acetate + NADP+ + H2O + CO2 (R10181, EC 1.14.13.168). Catalysed by indole-3-pyruvate monooxygenase: 132610054, 132610109, 132610168, 132610576, 132628901, 132614757, 132635670, 132622272, 132605703, 132626693, 132643983, 132609634.
  Indolepyruvate => L-Tryptophan. L-Methionine + Indolepyruvate <=> 4-Methylthio-2-oxobutanoic acid + L-Tryptophan (R12055, EC 2.6.1.-). Catalysed by aromatic aminotransferase: 132633364.
  (Indol-3-yl)acetamide => Indole-3-acetate. (Indol-3-yl)acetamide + H2O <=> Indole-3-acetate + Ammonia (R03096, EC 3.5.1.4). Catalysed by amidase: 132599296, 132606887, 132643761.
  Indolylmethylthiohydroximate => Indolylmethyl-desulfoglucosinolate. Indolylmethylthiohydroximate + UDP-glucose <=> Indolylmethyl-desulfoglucosinolate + UDP (R08164, EC 2.4.1.195). Catalysed by N-hydroxythioamide S-beta-glucosyltransferase: 132641414, 132641416.
  L-Tryptophan => Indolepyruvate. L-Tryptophan + Pyruvate <=> Indolepyruvate + L-Alanine (R10180, EC 2.6.1.99). Catalysed by L-tryptophan---pyruvate aminotransferase: 132632612, 132601596, 132642599.
  2-Oxoadipate => Glutaryl-CoA. 2-Oxoadipate + CoA + NAD+ <=> Glutaryl-CoA + CO2 + NADH + H+ (R01933, EC 1.2.1.-). Catalysed by dihydrolipoyl dehydrogenase: 132598429, 132604479, 132640319, 132640331; 2-oxoglutarate dehydrogenase E2 component (dihydrolipoamide succinyltransferase): 132616629, 132636335.
  Crotonoyl-CoA => (S)-3-Hydroxybutanoyl-CoA. (S)-3-Hydroxybutanoyl-CoA <=> Crotonoyl-CoA + H2O (R03026, EC 4.2.1.17). Catalysed by enoyl-CoA hydratase: 132626722.
  Acetoacetyl-CoA => Acetyl-CoA. 2 Acetyl-CoA <=> CoA + Acetoacetyl-CoA (R00238, EC 2.3.1.9). Catalysed by acetyl-CoA C-acetyltransferase: 132615855, 132616468, 132641008.
  5-Hydroxykynurenine => 5-Hydroxykynurenamine. 5-Hydroxykynurenamine + CO2 <=> 5-Hydroxykynurenine (R04909, EC 4.1.1.28). Catalysed by aromatic-L-amino-acid/L-tryptophan decarboxylase: 132610369, 132618838.
  5-Hydroxyindoleacetaldehyde => 5-Hydroxyindoleacetate. 5-Hydroxyindoleacetaldehyde + NAD+ + H2O <=> 5-Hydroxyindoleacetate + H+ + NADH (R04903, EC 1.2.1.3). Catalysed by aldehyde dehydrogenase (NAD+): 132632772, 132624156, 132624824, 132624825, 132641369, 132641449, 132626528; aldehyde dehydrogenase family 7 member A1: 132610006, 132633524.

Name of this pathway: Tryptophan metabolism - Lycium barbarum (goji berry)
KEGG pathway lbb00380
Class: Metabolism > Amino acid metabolism

Modules complete in this genome
  Melatonin biosynthesis, plants, tryptophan => serotonin => melatonin (M00936)
